Organism: Solanum tuberosum
Source: MapMan bin assignment (PLAZA 5.0)

Genes assigned to this bin (1):
- LOC102596707 (pentatricopeptide repeat-containing protein At3g22690-like)

MapMan bin: RNA processing > organelle machinery > RNA modification > C-to-U RNA editing > PPR-type RNA editing factor activities > RNA editing factor (YS1)
Identifier: 16.11.3.3.4.40
Parent bin: RNA processing > organelle machinery > RNA modification > C-to-U RNA editing > PPR-type RNA editing factor activities
